Type IVB secretion/DNA transfer system in Chryseolinea soli KIS68-18

Genome GCF_003589925.1 (Bacteroidota); 1 of 7 orthologous groups present.

- DotG, Type IVB secretion/DNA transfer system protein DotG/IcmE, contains pentapeptide repeats (COG1357): D4L85_RS07370 (WP_119753720.1, 190 aa), D4L85_RS17860 (WP_119755576.1, 281 aa)
Not found in this genome: DotC (COG6034), DotD (COG6035), DotE (COG6036), DotF (COG6037), DotH (COG6038), DotN (COG6039)
